Receptor: Pag.B01G001736.2.v3.1
Organism: Populus alba x Populus glandulosa

Ligands in cell-cell communication lists:
- Pag.B12G001249.1.v3.1: listed by PlantPhoneDB; from orthologs